2763661.3 (emmamglass/ProbioticsAndWomensHealth): Lysine biosynthesis
Organism: Bianquea renquensis
14 reactions and 26 genes.
The model file names no subsystems; reactions are grouped by the subsystem or pathway that their identifiers have in BiGG, VMH, KEGG or MetaCyc, so a group may be only a fragment of its pathway.
Gene identifiers with a prefix, such as cso:CLS_12090, appear to be sequence matches in KEGG and can belong to other species.

1. N6-(L-1,3-Dicarboxypropyl)-L-Lysine:Nad+ Oxidoreductase (L-Lysine-Forming) (rxn00510_c), EC 1.5.1.7
   Saccharopine + H2O + NAD <=> NADH + 2-Oxoglutarate + L-Lysine + H+  (cytosol)
   Genes: cso:CLS_12090 or blr:BRLA_c037040

2. N-Succinyl-L-2,6-Diaminoheptanedioate:2-Oxoglutarate Amino-Transferase (rxn03087_c), EC 2.6.1.17
   2-Oxoglutarate + N-Succinyl-L-2,6-diaminopimelate <=> L-Glutamate + N-Succinyl-L-2-amino-6-oxopimelate  (cytosol)
   Genes: lpil:LIP_0307 or cad:Curi_c18490

3. 2-Aminoadipic Aminotransferase (rxn17384_c), EC 2.6.1.39
   L-2-Aminoadipate + 2-Oxoglutarate <=> 2-Oxoadipate + L-Glutamate  (cytosol)
   Genes: caci:CLOAM0729 or dfg:B0537_08985 or aoe:Clos_1183 or hhl:Halha_1641 or mas:Mahau_2250 or ctm:Cabther_A1999

4. Acetyl-L,L-diaminopimelate aminotransferase (rxn03086_c), EC 2.6.1.-
   N-acetyl-LL-2,6-diaminopimelate + 2-Oxoglutarate <=> L-2-Acetamido-6-oxopimelate + L-Glutamate  (cytosol)
   Genes: stea:C0679_14595

5. Acetyl-CoA:L-2,3,4,5-tetrahydrodipicolinate N2-acetyltransferase (rxn03030_c), EC 2.3.1.89
   H2O + Acetyl-CoA + tetrahydrodipicolinate <=> L-2-Acetamido-6-oxopimelate + CoA  (cytosol)

6. Ll-Dap Aminotransferase (rxn24414_c), EC 2.6.1.83
   LL-2,6-Diaminopimelate + 2-Oxoglutarate => tetrahydrodipicolinate + H2O + L-Glutamate + H+  (cytosol)
   Genes: cso:CLS_18990

7. (S)-2,3,4,5-tetrahydropyridine-2,6-dicarboxylate:NAD(P)+ oxidoreductase (rxn27816_c), EC 1.3.1.26
   NAD + tetrahydrodipicolinate <=> Dihydrodipicolinate + NADH + H+  (cytosol)
   Genes: rgn:RGna_17295

8. (S)-2,3,4,5-tetrahydropyridine-2,6-dicarboxylate:NAD(P)+ oxidoreductase (rxn27815_c), EC 1.3.1.26
   NADP + tetrahydrodipicolinate <=> NADPH + H+ + Dihydrodipicolinate  (cytosol)
   Genes: rgn:RGna_17295

9. N6-Acetyl-LL-2,6-diaminoheptanedioate amidohydrolase (rxn01972_c), EC 3.5.1.47
   N-acetyl-LL-2,6-diaminopimelate + H2O <=> LL-2,6-Diaminopimelate + Acetate  (cytosol)

10. LL-2,6-Diaminoheptanedioate 2-epimerase (rxn01974_c), EC 5.1.1.7
   LL-2,6-Diaminopimelate <=> meso-2,6-Diaminopimelate  (cytosol)

11. meso-2,6-diaminoheptanedioate:NADP+ oxidoreductase (deaminating) (rxn01991_c), EC 1.4.1.16
   meso-2,6-Diaminopimelate + H2O + NADP <=> L-2-Amino-6-oxopimelate + NADPH + NH3 + H+  (cytosol)
   Genes: clb:Clo1100_0671

12. DAP-decarboxylase (rxn27788_c), EC 4.1.1.20
   H+ + meso-2,6-Diaminopimelate => L-Lysine + CO2  (cytosol)
   Genes: rch:RUM_05770 or noa:BKM31_25735 or caer:CSV91_01285 or cdrk:B9W14_15005 or cthd:CDO33_09450

13. Udp-N-Acetylmuramoyl-L-Alanyl-D-Glutamate:(L)-Meso-2,6-Diaminoheptanedioate Gamma-Ligase (Adp-Forming) (rxn02011_c), EC 6.3.2.13
   UDP-N-acetylmuramoyl-L-alanyl-D-glutamate + ATP + meso-2,6-Diaminopimelate => UDP-N-acetylmuramoyl-L-alanyl-D-gamma-glutamyl-meso-2-6-diaminopimelate + ADP + Phosphate + H+  (cytosol)
   Genes: cpro:CPRO_11950

14. UDP-N-acetylmuramoyl-L-alanyl-D-glutamyl-meso-2,6-diaminopimeloyl-D-alanyl-D-alanine synthetase (rxn13914_c), EC 6.3.2.10, 6.3.2.15
   UDP-N-acetylmuramoyl-L-alanyl-D-gamma-glutamyl-meso-2-6-diaminopimelate + ATP + Ala-Ala <=> UDP-N-acetylmuramoyl-L-alanyl-D-glutamyl-6-carboxy-L-lysyl-D-alanyl- D-alanine + ADP + Phosphate + H+  (cytosol)
   Genes: hmo:HM1_1592 or ptb:DER53_05815 or cthd:CDO33_06555 or slac:SKTS_14590 or halk:CUU95_12670 or dsf:UWK_01734